Organism: Ascochyta rabiei. Proteins placed by automatic annotation (unreviewed entries).

Other members. Genes: ST47_g1128 (A0A163LDD6)

Pathway: peptidoglycan biosynthesis (cell wall biogenesis) in Ascochyta rabiei.
